A KEGG organism pathway
Organism: Eshraghiella crossota (Prokaryotes > Bacteria > Clostridia > Eshraghiella)
Derived from the reference map by orthology, which does not show that the pathway is active here.

Reactions:
  Nicotinate D-ribonucleotide <=> Deamino-NAD+. ATP + Nicotinate D-ribonucleotide <=> Diphosphate + Deamino-NAD+ (R03005, EC 2.7.7.18). Catalysed by nicotinate-nucleotide adenylyltransferase: nadD (NQ527_07345).
  Deamino-NAD+ => NAD+. ATP + Deamino-NAD+ + L-Glutamine + H2O <=> AMP + Diphosphate + NAD+ + L-Glutamate (R00257, EC 6.3.5.1). Catalysed by NAD+ synthase (glutamine-hydrolysing): NQ527_05035.
  Nicotinate D-ribonucleotide <=> Nicotinate. Nicotinate D-ribonucleotide + Diphosphate + ADP + Orthophosphate <=> Nicotinate + 5-Phospho-alpha-D-ribose 1-diphosphate + ATP + H2O + H+ (R01724, EC 6.3.4.21). Catalysed by nicotinate phosphoribosyltransferase: pncB (NQ527_06860).
  Nicotinate D-ribonucleoside <=> Nicotinate. Nicotinate D-ribonucleoside + Orthophosphate <=> Nicotinate + alpha-D-Ribose 1-phosphate + H+ (R02295, EC 2.4.2.1). Catalysed by purine-nucleoside phosphorylase: NQ527_08465.
  Nicotinamide D-ribonucleotide <=> NAD+. ATP + Nicotinamide D-ribonucleotide <=> Diphosphate + NAD+ (R00137, EC 2.7.7.18). Catalysed by nicotinate-nucleotide adenylyltransferase: nadD.
  NAD+ => Nicotinamide. NAD+ + Histone N6-acetyl-L-lysine + H2O <=> Nicotinamide + Histone-L-lysine + O-Acetyl-ADP-ribose + H+ (R10633, EC 2.3.1.286). Catalysed by NAD-dependent protein deacetylase/lipoamidase: NQ527_07160.
  NAD+ => Nicotinamide. NAD+ + Protein N6-acetyl-L-lysine + H2O <=> Nicotinamide + Protein lysine + O-Acetyl-ADP-ribose + H+ (R10634, EC 2.3.1.286). Catalysed by NAD-dependent protein deacetylase/lipoamidase: NQ527_07160.
  Nicotinamide-beta-riboside <=> Nicotinamide. Nicotinamide-beta-riboside + Orthophosphate <=> Nicotinamide + alpha-D-Ribose 1-phosphate (R02294, EC 2.4.2.1). Catalysed by purine-nucleoside phosphorylase: NQ527_08465.

The pathway described above: Nicotinate and nicotinamide metabolism - Eshraghiella crossota
KEGG pathway bcro00760
Class: Metabolism > Metabolism of cofactors and vitamins
